Clusters of the STRING functional association network
Organism: Bartonella henselae
Each line gives the genes, then the name.

folC, hemN, CDO46084.1, fhs_1, fhs_2, guaB, guaA, ansA, purA, pyrD, glnA1, CDO46389.1, folD, purD, pyrE, pyrC1, purF, gatB, gltX, gltX2, glyA_1, glyA_2, pyrC2, pyrB, gatC, gatA, purM, purN, purB, purC, purS, purQ, purL, glnA2, folA, thyA, carA, carB, gcvP, gcvH, gcvT, pyrF, purE, purK, purH, CDO47633.1, guA -> Mixed, incl. Ribonucleoside monophosphate biosynthetic process, and Tetrahydrofolate metabolic process
folC, hemN, CDO46084.1, fhs_1, fhs_2, guaB, guaA, ansA, purA, pyrD, folD, purD, pyrE, pyrC1, purF, glyA_1, glyA_2, pyrC2, pyrB, purM, purN, purB, purC, purS, purQ, purL, folA, thyA, carA, carB, gcvP, gcvH, gcvT, pyrF, purE, purK, purH, guA -> Ribonucleoside monophosphate biosynthetic process, and Glycine metabolic process
folC, hemN, CDO46084.1, fhs_1, fhs_2, guaB, guaA, ansA, purA, folD, purD, purF, glyA_1, glyA_2, purM, purN, purB, purC, purS, purQ, purL, folA, thyA, gcvP, gcvH, gcvT, purE, purK, purH, guA -> Purine biosynthesis, and Glycine metabolic process
folC, fhs_1, fhs_2, folD, purD, purF, glyA_1, glyA_2, purM, purN, purB, purC, purS, purQ, purL, folA, thyA, gcvP, gcvH, gcvT, purE, purK, purH -> IMP metabolic process, and Glycine metabolic process
fhs_2, purD, purF, purM, purN, purB, purC, purS, purQ, purL, purE, purK -> IMP metabolic process
purD, purF, purM, purN, purS, purQ, purL -> IMP metabolic process
folD, glyA_1, glyA_2, gcvP, gcvH, gcvT, purH -> Glycine metabolic process, and Cyclohydrolase activity
hemN, CDO46084.1, guaB, guaA, guA -> GMP biosynthesis, and Peptidase C26
pyrC1, pyrC2, pyrB, carA, carB -> Amidohydrolase family, and Carbamoyl-phosphate synthase (glutamine-hydrolyzing) activity
glnA1, CDO46389.1, gltX, gltX2, glnA2, CDO47633.1 -> Nitrogen metabolism, and glutamyl-tRNA aminoacylation
aroE, ahcY, argB, dapD, aroA, ilvD, argD, aroQ, proB, proA, argJ, pheA, serC, lysC, aroC, thrB, thrC, dapA, sdaA, CDO46648.1, argC_1, argC_2, ilvE, hom, ilvA, ilvC, ilvB, aatA, proC, dapB, CDO47287.1, asd, tyrA, lysA, tyrC, aroK, aroB, dapF -> Amino-acid biosynthesis, and Phenylalanine, tyrosine and tryptophan biosynthesis
aroE, ahcY, dapD, aroA, ilvD, aroQ, pheA, serC, lysC, aroC, thrB, thrC, dapA, sdaA, CDO46648.1, ilvE, hom, ilvA, ilvC, ilvB, aatA, dapB, CDO47287.1, asd, tyrA, lysA, tyrC, aroK, aroB, dapF -> Biosynthesis of amino acids
dapD, ilvD, lysC, thrC, dapA, ilvE, hom, ilvA, ilvC, ilvB, dapB, CDO47287.1, asd, lysA, dapF -> Aspartate family amino acid biosynthetic process, and Valine, leucine and isoleucine biosynthesis
dapD, dapA, dapB, lysA, dapF -> Lysine biosynthesis
ilvD, thrC, ilvE, ilvA, ilvC, ilvB -> Valine, leucine and isoleucine biosynthesis
aroE, aroA, aroQ, pheA, aroC, aatA, tyrA, tyrC, aroK, aroB -> Phenylalanine, tyrosine and tryptophan biosynthesis
aroE, aroA, aroQ, aroK, aroB -> Chorismate biosynthetic process
argB, argD, argJ, argC_1, argC_2 -> Arginine biosynthesis
maeB1, acnA, pgi, galU, lldD, aldA, zwf, pgl, edd, ppdK, htrA1, tpiA, eno, pdhA, pdhB, pdhC, pdhD1, gltA, rpiA, maeB2_1, maeB2_2, CDO46912.1, CDO46944.1, rpe, glpX, icdA, htrA3, prsA, CDO47263.1, etfB, etfA, CDO47266.1, gpmA, CDO47284.1, pncC, hicd, eda, nodN, fumC, pgm, fbaB_2, pgk, gap, tktA, pykA_3, talC, acs, sdhB, sdhA, sdhD, sdhC, pdhD2, sucB, sucA, sucD, sucC, mdh -> Carbon metabolism, and Galactose metabolism
maeB1, acnA, pgi, galU, lldD, aldA, zwf, pgl, edd, ppdK, tpiA, eno, pdhA, pdhB, pdhC, pdhD1, gltA, rpiA, maeB2_1, maeB2_2, rpe, glpX, icdA, prsA, gpmA, eda, fumC, pgm, fbaB_2, pgk, gap, tktA, pykA_3, talC, acs, sdhB, sdhA, sdhD, sdhC, pdhD2, sucB, sucA, sucD, sucC, mdh -> Carbon metabolism
maeB1, acnA, lldD, aldA, ppdK, pdhA, pdhB, pdhC, pdhD1, gltA, maeB2_1, maeB2_2, icdA, prsA, fumC, pykA_3, acs, sdhB, sdhA, sdhD, sdhC, pdhD2, sucB, sucA, sucD, sucC, mdh -> Citrate cycle (TCA cycle), and Pyruvate metabolism
maeB1, lldD, ppdK, pdhA, pdhB, pdhC, pdhD1, maeB2_1, maeB2_2, prsA, fumC, pykA_3, pdhD2, sucB, sucA, mdh -> Pyruvate metabolism
maeB1, lldD, ppdK, maeB2_1, maeB2_2, fumC, pykA_3, mdh -> Malate dehydrogenase activity, and Pyruvate kinase-like domain superfamily
pdhA, pdhB, pdhC, pdhD1, pdhD2, sucB, sucA -> acetyl-CoA metabolic process, and Dihydrolipoamide dehydrogenase
acnA, aldA, gltA, icdA, acs, sdhB, sdhA, sdhD, sdhC, sucD, sucC -> Tricarboxylic acid cycle
sdhB, sdhA, sdhD, sdhC, sucD, sucC -> Succinate dehydrogenase activity, and CoA-ligase
pgi, galU, zwf, pgl, edd, tpiA, eno, rpiA, rpe, glpX, gpmA, eda, pgm, fbaB_2, pgk, gap, tktA, talC -> Pentose phosphate pathway, and Glycolysis
pgi, galU, tpiA, eno, glpX, gpmA, pgm, fbaB_2, pgk, gap, tktA, talC -> Glycolysis, and Galactose metabolism
rpmI, rplT, rpsA, rpsT, rpsU, rplU, rpmA, rpsO, rplI, rpsR, rpsF, tuf1_1, rplK, rplA, rplJ, rplL, rpoC, rpsB, rpsI_1, rplM_1, rpmG, rpsD, rplQ, rpoA, rpsK, rpsM, rplO, rpmD, rpsE, rplR, rplF, rpsH, rpsN, rplE, rplX, rplN, rpsQ, rpmC, rplP, rpsC, rplV, rpsS, rplB, rplW, rplD, rplC, rpsJ, tuf1_2, fusA, rpsG, rpsL, rplY, CDO47499.1, efp, rpmE, rpmF, rplS, rpmB, rpsP -> Ribosome
tpiA, eno, gpmA, pgk, gap -> Glycolysis
CDO46912.1, CDO46944.1, etfB, etfA, CDO47266.1 -> Electron transfer flavoprotein domain, and Phenylalanine metabolism
rpmI, rplT, rpsA, rpsT, rpsU, rplU, rpmA, rpsO, rplI, rpsR, rpsF, rplK, rplA, rplJ, rplL, rpoC, rpsB, rpmG, rpsD, rplQ, rpoA, rpsK, rpsM, rplO, rpmD, rpsE, rplR, rplF, rpsH, rpsN, rplE, rplX, rplN, rpsQ, rpmC, rplP, rpsC, rplV, rpsS, rplB, rplW, rplD, rplC, rpsJ, fusA, rpsG, rpsL, rplY, efp, rpmE, rpmF, rplS, rpmB, rpsP -> Ribosome
